Organism: Streptomyces kanamyceticus. Proteins placed by automatic annotation (unreviewed entries).

Sub-pathway: (R)-pantoate from 3-methyl-2-oxobutanoate
Step 1 of 2: 3-methyl-2-oxobutanoate hydroxymethyltransferase (EC 2.1.2.11). Genes: panB (CP970_31205, A0A5J6GI82)
  (6R)-5,10-methylene-5,6,7,8-tetrahydrofolate + 3-methyl-2-oxobutanoate + H2O = 2-dehydropantoate + (6S)-5,6,7,8-tetrahydrofolate [RHEA:11824]

Sub-pathway: (R)-pantothenate from (R)-pantoate and beta-alanine
Step 1 of 1: pantoate--beta-alanine ligase (AMP-forming) (EC 6.3.2.1). Genes: panC (CP970_19045, A0A5J6GDT7)
  (R)-pantoate + beta-alanine + ATP = (R)-pantothenate + AMP + diphosphate + H(+) [RHEA:10912]

Pathway: (R)-pantothenate biosynthesis (cofactor biosynthesis) in Streptomyces kanamyceticus.
